XMP biosynthesis via de novo pathway in Roseovarius aestuarii

Class: Purine metabolism. Proteins placed by automatic annotation (unreviewed entries).

Sub-pathway: XMP from IMP
Step 1 of 1: IMP dehydrogenase (EC 1.1.1.205). Genes: guaB (ROA7745_01431, A0A1X7BPQ2)
  IMP + NAD(+) + H2O = XMP + NADH + H(+) [RHEA:11708]
